Organism: Utricularia gibba
Source: MapMan bin assignment (PLAZA 5.0)

Genes assigned to this bin (2):
- unitig_27.g24932
- unitig_699.g19446

MapMan bin: DNA damage response > homologous recombination repair (HR) > Smc5-Smc6 complex > NSE1-NSE3-NSE4 subcomplex > Kleisin-like bridging component NSE4
Identifier: 14.3.6.2.1
Parent bin: DNA damage response > homologous recombination repair (HR) > Smc5-Smc6 complex > NSE1-NSE3-NSE4 subcomplex
